L-cysteine biosynthesis in Amnimonas aquatica

Class: Amino-acid biosynthesis. Proteins placed by automatic annotation (unreviewed entries).

Sub-pathway: L-cysteine from L-serine
Step 2 of 2: cysteine synthase (EC 2.5.1.47). Genes: C5O18_04995 (A0A2P6ASS5)
  O-acetyl-L-serine + hydrogen sulfide = L-cysteine + acetate [RHEA:14829]
